Organism: Mus musculus (translated from human by orthology)
Evidence: text mining, prediction, high-throughput screens or automatic expansion of pathway diagrams; not curated as such by hand

Text-mined or predicted regulation:
- Dpp4 (Dipeptidyl peptidase 4) acts on [this gene product] [REACH; PMID 31401210]
- Foxc2 (Forkhead box protein C2) induces transcription of [this gene product] [ExTRI; PMID 21640215]
- Gli1 (Transcription activator GLI1) induces transcription of [this gene product] [GEREDB; PMID 19028702]
- Gli2 (Transcription activator GLI2) induces transcription of [this gene product] [TFactS, DoRothEA confidence D; PMID 14691458]
- Hoxa4 induces transcription of [this gene product] [GEREDB; PMID 19723874]
- Jun (Transcription factor Jun) induces transcription of [this gene product] [GEREDB; PMID 17384273]
- Lef1 (Lymphoid enhancer-binding factor 1) represses transcription of [this gene product] [TFactS, DoRothEA confidence D; PMID 15979100]
- Smad3 (SMAD family member 3) induces transcription of [this gene product] [TFactS, DoRothEA confidence D; PMID 20709799]
- Stat1 induces transcription of [this gene product] [ExTRI, PAZAR, DoRothEA confidence D; PMID 22589541]
- Zbtb4 (Zinc finger and BTB domain-containing protein 4) induces transcription of [this gene product] [ExTRI; PMID 20144594]
- Transcription factors without a cited paper, each regulates transcription of [this gene product]: Arid2, E2f7, Elf1, Elf3, Elk4, Glyr1, Hmbox1, Hmgn3, Hnf1b, Irf1, Klf4, Mnt, Nfe2l2, Nr4a1, Prdm1, Prox1, Rara, Rxra, Tbp, Tcf7, Tcf7l2, Tead4, Znf318 [ReMap, DoRothEA confidence D]; Batf [ENCODE-proximal]; Cebpa, Ctcf, Fos, Foxa1, Gata2, Gata3, Hnf4a, Runx1, Sox2, Tfap2c, Tp53, Znf263 [PAZAR, DoRothEA confidence D]; E2f1 [ENCODE-proximal, PAZAR, ReMap, DoRothEA confidence B]; Egr1 [HOCOMOCO, PAZAR, DoRothEA confidence C]; Ep300 [ENCODE-distal]; Ets1 [ARACNe-GTEx, PAZAR, ReMap, DoRothEA confidence B]; Klf6 [HOCOMOCO, ReMap, DoRothEA confidence C]; Mef2a [ARACNe-GTEx, ReMap, DoRothEA confidence C]; Nr3c1 [ENCODE-proximal, ReMap, DoRothEA confidence D]; Zeb1 [ARACNe-GTEx, JASPAR, ReMap, DoRothEA confidence B]
- Phosphorylation at Tyr783 by Ptp4a3 [NCI-PID]
- Phosphorylation at Ser785 by Dpp4 [REACH; PMID 31401210]
- Phosphorylation at Thr788 by Tgfb1 [RLIMS-P; PMID 19115199]
- Phosphorylation at Tyr795 by Src [BEL-Large-Corpus; PMID 11259684]

Target: Itgb1
Identifier: P09055
Protein name: Integrin beta-1